Organism: Durio zibethinus
Source: MapMan bin assignment (PLAZA 5.0)

Genes assigned to this bin (1):
- Duzib251G0036

MapMan bin: Protein translocation > nucleus > nucleocytoplasmic transport > nuclear pore complex (NPC) > central subcomplex > nucleoporin (NUP54)
Identifier: 23.5.1.1.6.4
Parent bin: Protein translocation > nucleus > nucleocytoplasmic transport > nuclear pore complex (NPC) > central subcomplex
